Phospholipid metabolism in Gordonia araii NBRC 100433

Class: Lipid metabolism. Proteins placed by automatic annotation (unreviewed entries).

Other members. Genes: pgsA (GOARA_036_00450, G7H0D8), GOARA_036_01660 (G7H0Q8)
